# Starch and sucrose metabolism - Deefgea tanakiae
KEGG pathway dtk00500
Organism: Deefgea tanakiae (Prokaryotes > Bacteria > Betaproteobacteria > Deefgea)
Genes are placed on KEGG's reference pathway by orthology. The organism may not use every step.
Class: Metabolism > Carbohydrate metabolism

## Glycogen biosynthesis, glucose-1P => glycogen/starch (module M00854, complete in this genome)
(1) D-Glucose 1-phosphate => UDP-glucose. UTP + D-Glucose 1-phosphate <=> Diphosphate + UDP-glucose (R00289, EC 2.7.7.9). Catalysed by UTP--glucose-1-phosphate uridylyltransferase: galU (K4H28_07405).
(2) UDP-glucose => Amylose. Reaction R00292. No gene is listed for this step.
(3) From the substrate of step 1: D-Glucose 1-phosphate => ADP-glucose. ATP + D-Glucose 1-phosphate <=> Diphosphate + ADP-glucose (R00948, EC 2.7.7.27). Catalysed by glucose-1-phosphate adenylyltransferase: glgC (K4H28_10190).
(4) ADP-glucose => Amylose. ADP-glucose + Amylose <=> ADP + Amylose (R02421, EC 2.4.1.21). Catalysed by starch synthase: glgA (K4H28_10185).
(5) Amylose <=> Starch (R02110, EC 2.4.1.18). Catalysed by 1,4-alpha-glucan branching enzyme: glgB (K4H28_10205).

## Glycogen degradation, glycogen => glucose-6P (module M00855, partly present)
(1) Starch => D-Glucose 1-phosphate. Starch + Orthophosphate <=> Amylose + D-Glucose 1-phosphate (R02111, EC 2.4.1.1). Catalysed by glycogen phosphorylase: K4H28_10180; glycogen debranching enzyme: glgX (K4H28_10200).
(2) D-Glucose 1-phosphate <=> D-Glucose 6-phosphate (R08639, EC 5.4.2.2). Catalysed by phosphoglucomutase: K4H28_14895, K4H28_10195.

## Further reactions
* D-Glucose 1-phosphate => CDP-glucose. CTP + D-Glucose 1-phosphate <=> Diphosphate + CDP-glucose (R00956, EC 2.7.7.33). Catalysed by glucose-1-phosphate cytidylyltransferase: rfbF (K4H28_07400).
* D-Glucose 6-phosphate <=> D-Fructose 6-phosphate (R00771, EC 5.3.1.9). Catalysed by glucose-6-phosphate isomerase: pgi (K4H28_11185).
* D-Glucose 1-phosphate + ADP-glucose => alpha-Maltose 1-phosphate. ADP-glucose + D-Glucose 1-phosphate <=> ADP + alpha-Maltose 1-phosphate (R11530, EC 2.4.1.342). Catalysed by alpha-maltose-1-phosphate synthase: K4H28_06020.
* Starch <=> Dextrin + Maltose (R02112, EC 3.2.1.1). Catalysed by alpha-amylase: K4H28_15280.
* Maltose => D-Glucose. Maltose + H2O <=> 2 D-Glucose (R00028, EC 3.2.1.20). Catalysed by alpha-glucosidase: K4H28_10210.
* Maltodextrin => Maltose. Maltodextrin + H2O <=> Maltose (R11262, EC 3.2.1.1). Catalysed by alpha-amylase: K4H28_15280.
* Sucrose => D-Glucose + D-Fructose. Sucrose + H2O <=> D-Fructose + D-Glucose (R00801, EC 3.2.1.20). Catalysed by alpha-glucosidase: K4H28_10210.
* D-Fructose => D-Fructose 6-phosphate. ATP + D-Fructose <=> ADP + D-Fructose 6-phosphate (R00760, EC 2.7.1.4). Catalysed by fructokinase: K4H28_14015.

## Modules complete in this genome
* Glycogen biosynthesis, glucose-1P => glycogen/starch (M00854)
